Histidine metabolism in Burkholderia ambifaria (strain MC40-6)
Subsystem of Path2Models BMID000000141403, a genome-scale metabolic model of Burkholderia ambifaria (strain MC40-6). It holds 19 reactions and 44 genes.
The model assigns no subsystems; reactions are grouped by the KEGG pathway of their KEGG reaction, so a group may be only a fragment of its pathway. Arrows are two-way because the pipeline did not curate directions.

- H(+) + H2O + 4-Imidazolone-5-propanoate <=> H(+) + N-formimidoyl-L-glutamate(1-) in the intracellular. 4-imidazolone-5-propanoate amidohydrolase (EC 3.5.2.7), encoded by BamMC406_2084 or MetaCyc_GH38_2143_MONOMER. KEGG R02288.
- H2O + N-formimidoyl-L-glutamate(1-) <=> N-formyl-L-glutamate(2-) + NH4(+) in the intracellular. N-Formimino-L-glutamate iminohydrolase (EC 3.5.3.13), encoded by BamMC406_2083 or MetaCyc_GH38_2142_MONOMER. KEGG R02286.
- formate + L-glutamate <=> N-formyl-L-glutamate(2-) + H2O in the intracellular. N-Formyl-L-glutamate amidohydrolase (EC 3.5.1.68), encoded by BamMC406_2082 or MetaCyc_GH38_2141_MONOMER. KEGG R00525.
- NH4(+) + trans-urocanate <=> L-histidine zwitterion in the intracellular. L-histidine ammonia-lyase (urocanate-forming) (EC 4.3.1.3), encoded by BamMC406_2088 or BamMC406_4079 or BamMC406_5619 or MetaCyc_GH38_5702_MONOMER or MetaCyc_GH38_4156_MONOMER or MetaCyc_GH38_2147_MONOMER. KEGG R01168.
- H2O + L-histidinal + NAD(+) <=> 2 H(+) + NADH(2-) + L-histidine zwitterion in the intracellular. L-histidinal:NAD+ oxidoreductase (EC 1.1.1.23), encoded by BamMC406_0352 or MetaCyc_GH38_367_MONOMER. KEGG R01163.
- 2 H(+) + NADH(2-) + imidazole-4-acetate <=> imidazole-4-acetaldehyde + H2O + NAD(+) in the intracellular. Imidazole acetaldehyde:NAD+ oxidoreductase (EC 1.2.1.3), encoded by BamMC406_0134 or BamMC406_2328 or BamMC406_5160 or BamMC406_5802 or BamMC406_6123 or MetaCyc_GH38_3450_MONOMER. KEGG R04065.
- H(+) + NADH(2-) + L-histidinal <=> L-histidinol(1+) + NAD(+) in the intracellular. L-Histidinol:NAD+ oxidoreductase (EC 1.1.1.23), encoded by BamMC406_0352 or MetaCyc_GH38_367_MONOMER. KEGG R03012.
- L-histidinol(1+) + phosphate <=> L-histidinol phosphate(1-) + H2O in the intracellular. L-Histidinol-phosphate phosphohydrolase (EC 3.1.3.15), encoded by MetaCyc_GH38_6487_MONOMER. KEGG R03013.
- 3-(imidazol-4-yl)-2-oxopropyl phosphate(2-) + L-glutamate <=> L-histidinol phosphate(1-) + 2-oxoglutarate in the intracellular. 5-Amino-2-oxopentanoate:2-oxoglutarate aminotransferase (EC 2.6.1.9), encoded by BamMC406_0353 or BamMC406_2723 or MetaCyc_GH38_368_MONOMER or MetaCyc_GH38_2795_MONOMER. KEGG R03243.
- H(+) + H2O + 4-oxoglutaramate <=> H(+) + NH4(+) + 2-oxoglutarate in the intracellular. R00270, no gene assigned. KEGG R00270.
- H2O + N-formimidoyl-L-glutamate(1-) <=> formamide + L-glutamate in the intracellular. N-Formimino-L-glutamate formiminohydrolase (EC 3.5.3.8), encoded by MetaCyc_GH38_227_MONOMER. KEGG R02285.
- H(+) + D-erythro-1-(imidazol-4-yl)glycerol 3-phosphate(2-) + 5-amino-1-(5-phospho-D-ribosyl)imidazole-4-carboxamide(2-) + L-glutamate <=> 5-[(5-phospho-1-deoxy-D-ribulos-1-ylimino)methylamino]-1-(5-phospho-D-ribosyl)imidazole-4-carboxamide + L-glutamine zwitterion in the intracellular. R04558 (EC 2.4.2.-, 4.1.3.-), encoded by BamMC406_0358 or BamMC406_0356 or MetaCyc_GH38_371_MONOMER or MetaCyc_GH38_373_MONOMER. KEGG R04558.
- 1-(5-phospho-D-ribosyl)-5-[(5-phospho-D-ribosylamino)methylideneamino]imidazole-4-carboxamide(4-) <=> 5-[(5-phospho-1-deoxy-D-ribulos-1-ylimino)methylamino]-1-(5-phospho-D-ribosyl)imidazole-4-carboxamide in the intracellular. N-(5'-Phospho-D-ribosylformimino)-5-amino-1- (5''-phospho-D-ribosyl)-4-imidazolecarboxamide ketol-isomerase (EC 5.3.1.16), encoded by BamMC406_0357 or MetaCyc_GH38_372_MONOMER. KEGG R04640.
- H(+) + 4-Imidazolone-5-propanoate <=> H(+) + H2O + trans-urocanate in the intracellular. 4,5-Dihydro-4-oxo-5-imidazolepropanoate hydro-lyase (EC 4.2.1.49), encoded by BamMC406_2086 or MetaCyc_GH38_2145_MONOMER. KEGG R02914.
- ATP + 5-phosphoribosyl diphosphate <=> diphosphate(3-) + 1-(5-phospho-D-ribosyl)-ATP in the intracellular. 1-(5-phospho-D-ribosyl)-ATP:diphosphate phospho-alpha-D-ribosyl-transferase (EC 2.4.2.17), encoded by BamMC406_0351 or BamMC406_1713 or MetaCyc_GH38_1758_MONOMER or MetaCyc_GH38_366_MONOMER. KEGG R01071.
- H(+) + diphosphate(3-) + 1-(5-phosphoribosyl)-5'-AMP <=> 1-(5-phospho-D-ribosyl)-ATP + H2O in the intracellular. Phosphoribosyl-ATP pyrophosphohydrolase (EC 3.6.1.31), encoded by BamMC406_0360 or MetaCyc_GH38_375_MONOMER. KEGG R04035.
- 3-(imidazol-4-yl)-2-oxopropyl phosphate(2-) + H2O <=> D-erythro-1-(imidazol-4-yl)glycerol 3-phosphate(2-) in the intracellular. D-erythro-1-(Imidazol-4-yl)glycerol 3-phosphate hydro-lyase (EC 4.2.1.19), encoded by BamMC406_0354 or MetaCyc_GH38_369_MONOMER. KEGG R03457.
- 1-(5-phospho-D-ribosyl)-5-[(5-phospho-D-ribosylamino)methylideneamino]imidazole-4-carboxamide(4-) <=> 1-(5-phosphoribosyl)-5'-AMP + H2O in the intracellular. 1-(5-phospho-D-ribosyl)-AMP 1,6-hydrolase (EC 3.5.4.19), encoded by BamMC406_0359 or MetaCyc_GH38_374_MONOMER. KEGG R04037.
- H(+) + H2O + 4-Imidazolone-5-propanoate <=> H(+) + formyl-isoglutamine in the intracellular. R04282, no gene assigned. KEGG R04282.